# Carbon fixation pathways in prokaryotes - Laceyella sacchari
KEGG pathway lfb00720
Organism: Laceyella sacchari (Prokaryotes > Bacteria > Bacilli > Laceyella)
The steps and any description are KEGG's general ones. This genome's genes are matched to them by orthology.
Class: Metabolism > Energy metabolism

[Reductive citrate cycle (Arnon-Buchanan cycle) (module M00173, partly present)]
1. Acetyl-CoA => Pyruvate. 2 Reduced ferredoxin + Acetyl-CoA + CO2 + 2 H+ <=> 2 Oxidized ferredoxin + Pyruvate + CoA (R01196, EC 1.2.7.11). Catalysed by 2-oxoglutarate/2-oxoacid ferredoxin oxidoreductase subunit alpha: C1X05_09520; 2-oxoglutarate/2-oxoacid ferredoxin oxidoreductase subunit beta: C1X05_09515.
2. Pyruvate => Phosphoenolpyruvate. ATP + Pyruvate + Orthophosphate <=> AMP + Phosphoenolpyruvate + Diphosphate (R00206, EC 2.7.9.1). Catalysed by pyruvate, orthophosphate dikinase: C1X05_11895.
3. Phosphoenolpyruvate => Oxaloacetate. Reaction R00345. No gene is listed for this step.
- Alternative to steps 2-3: Pyruvate => Oxaloacetate. ATP + Pyruvate + HCO3- <=> ADP + Orthophosphate + Oxaloacetate (R00344, EC 6.4.1.1). Catalysed by pyruvate carboxylase: pyc (C1X05_09090).
4. Oxaloacetate => (S)-Malate. (S)-Malate + NAD+ <=> Oxaloacetate + NADH + H+ (R00342, EC 1.1.1.37). Catalysed by malate dehydrogenase: mdh (C1X05_04905).
5. (S)-Malate <=> Fumarate. (S)-Malate <=> Fumarate + H2O (R01082, EC 4.2.1.2). Catalysed by fumarate hydratase, class I: C1X05_05425.
6. Fumarate <=> Succinate. Quinone + Succinate <=> Hydroquinone + Fumarate (R02164, EC 1.3.5.1). Catalysed by succinate dehydrogenase flavoprotein subunit: C1X05_05405; succinate dehydrogenase iron-sulfur subunit: C1X05_05410; succinate dehydrogenase cytochrome b subunit: C1X05_05400.
7. Succinate => Succinyl-CoA. ATP + Succinate + CoA <=> ADP + Orthophosphate + Succinyl-CoA (R00405, EC 6.2.1.5). Catalysed by succinyl-CoA synthetase alpha subunit: C1X05_10335; succinyl-CoA synthetase beta subunit: C1X05_10340.
8. Succinyl-CoA => 2-Oxoglutarate. 2 Reduced ferredoxin + Succinyl-CoA + CO2 + 2 H+ <=> 2 Oxidized ferredoxin + 2-Oxoglutarate + CoA (R01197, EC 1.2.7.11, 1.2.7.3). Catalysed by 2-oxoglutarate/2-oxoacid ferredoxin oxidoreductase subunit alpha: C1X05_09520; 2-oxoglutarate/2-oxoacid ferredoxin oxidoreductase subunit beta: C1X05_09515.
9. 2-Oxoglutarate => Isocitrate. Isocitrate + NADP+ <=> 2-Oxoglutarate + CO2 + NADPH + H+ (R00267, EC 1.1.1.42). Catalysed by isocitrate dehydrogenase: C1X05_04900.
10. Isocitrate => cis-Aconitate. Isocitrate <=> cis-Aconitate + H2O (R01900, EC 4.2.1.3). Catalysed by aconitate hydratase: acnA (C1X05_13755).
11. cis-Aconitate => Citrate. Citrate <=> cis-Aconitate + H2O (R01325, EC 4.2.1.3). Catalysed by aconitate hydratase: acnA.
12. Citrate => (3S)-Citryl-CoA. Reaction R01322. No gene is listed for this step.
13. (3S)-Citryl-CoA => Oxaloacetate + Acetyl-CoA. Reaction R00354. No gene is listed for this step.

[Further reactions]
- Acetyl-CoA => Malonyl-CoA. ATP + Acetyl-CoA + HCO3- <=> ADP + Orthophosphate + Malonyl-CoA (R00742, EC 6.4.1.2). Catalysed by acetyl-CoA carboxylase, biotin carboxylase subunit: accC (C1X05_06600), C1X05_11385; acetyl-CoA carboxylase carboxyl transferase subunit alpha: C1X05_04865; acetyl-CoA carboxylase carboxyl transferase subunit beta: C1X05_04860; acetyl-CoA carboxylase biotin carboxyl carrier protein: C1X05_06595, C1X05_11380.
- 3-Hydroxypropionyl-CoA => Propenoyl-CoA. 3-Hydroxypropionyl-CoA <=> Propenoyl-CoA + H2O (R03045, EC 4.2.1.116). Catalysed by 3-hydroxypropionyl-coenzyme A dehydratase: C1X05_11400.
- (S)-Methylmalonyl-CoA => (R)-Methylmalonyl-CoA. (R)-Methylmalonyl-CoA <=> (S)-Methylmalonyl-CoA (R02765, EC 5.1.99.1). Catalysed by methylmalonyl-CoA/ethylmalonyl-CoA epimerase: mce (C1X05_06765).
- (R)-Methylmalonyl-CoA <=> Succinyl-CoA (R00833, EC 5.4.99.2). Catalysed by methylmalonyl-CoA mutase, N-terminal domain: C1X05_06755; methylmalonyl-CoA mutase, C-terminal domain: C1X05_06760.
- Acetoacetyl-CoA => Acetyl-CoA. 2 Acetyl-CoA <=> CoA + Acetoacetyl-CoA (R00238, EC 2.3.1.9). Catalysed by acetyl-CoA C-acetyltransferase: C1X05_16370.
- 10-Formyltetrahydrofolate => 5,10-Methenyltetrahydrofolate. 5,10-Methenyltetrahydrofolate + H2O <=> 10-Formyltetrahydrofolate + H+ (R01655, EC 3.5.4.9). Catalysed by methylenetetrahydrofolate dehydrogenase (NADP+) / methenyltetrahydrofolate cyclohydrolase: C1X05_06615.
- 5,10-Methenyltetrahydrofolate => 5,10-Methylenetetrahydrofolate. 5,10-Methylenetetrahydrofolate + NADP+ <=> 5,10-Methenyltetrahydrofolate + NADPH (R01220, EC 1.5.1.5). Catalysed by methylenetetrahydrofolate dehydrogenase (NADP+) / methenyltetrahydrofolate cyclohydrolase: C1X05_06615.
- Acetyl phosphate <=> Acetate. ATP + Acetate <=> ADP + Acetyl phosphate (R00315, EC 2.7.2.1). Catalysed by acetate kinase: C1X05_08375.
- Acetate => Acetyl-CoA. ATP + Acetate + CoA <=> AMP + Diphosphate + Acetyl-CoA (R00235, EC 6.2.1.1). Catalysed by acetyl-CoA synthetase: C1X05_07875, C1X05_12735, C1X05_13110, C1X05_13680.
